Pathway: ABC transporters - Aliisedimentitalea scapharcae
KEGG pathway asca02010
Organism: Aliisedimentitalea scapharcae (Prokaryotes > Bacteria > Alphaproteobacteria > Aliisedimentitalea)
The steps and any description are KEGG's general ones. This genome's genes are matched to them by orthology.
Class: Environmental Information Processing > Membrane transport

The ATP-binding cassette (ABC) transporters form one of the largest known protein families, and are widespread in bacteria, archaea, and eukaryotes. They couple ATP hydrolysis to active transport of a wide variety of substrates such as ions, sugars, lipids, sterols, peptides, proteins, and drugs. The structure of a prokaryotic ABC transporter usually consists of three components; typically two integral membrane proteins each having six transmembrane segments, two peripheral proteins that bind and hydrolyze ATP, and a periplasmic (or lipoprotein) substrate-binding protein. Many of the genes for the three components form operons as in fact observed in many bacterial and archaeal genomes. On the other hand, in a typical eukaryotic ABC transporter, the membrane spanning protein and the ATP-binding protein are fused, forming a multi-domain protein with the membrane-spanning domain (MSD) and the nucleotide-binding domain (NBD).

[Interactions and regulation (reference wiring, genes placed by orthology)]
- Orthophosphate is linked to the complex of pstB + pstC + QEZ52_01585 [pstS]/QEZ52_10905 [pstS] (relation type not given).
- Tungstate is linked to the complex of QEZ52_13045 [tupC] + QEZ52_13050 [tupB] + QEZ52_08805 [tupA] (relation type not given).
- Orthophosphoric monoester is linked to the complex of phnC/QEZ52_02600 [phnC] + phnE + phnD/QEZ52_03025 [phnD] (relation type not given).
- Capsular polysaccharide is linked to the complex of QEZ52_08560 [kpsT] + QEZ52_08555 [kpsE] (relation type not given).
- Taurine is linked to the complex of QEZ52_17870 [tauB] + QEZ52_17865 [tauC] + QEZ52_17875 [tauA] (relation type not given).
- Spermidine/Putrescine is linked to the complex of QEZ52_01035 [potA] group (QEZ52_01035 [potA], QEZ52_01790 [potA], QEZ52_06460 [potA], QEZ52_16315 [potA], QEZ52_20975 [potA]) + QEZ52_01030 [potB] group (QEZ52_01030 [potB], QEZ52_01785 [potB], QEZ52_06470 [potB], QEZ52_16325 [potB], QEZ52_20985 [potB]) + QEZ52_01025 [potC] group (QEZ52_01025 [potC], QEZ52_01780 [potC], QEZ52_06465 [potC], QEZ52_16320 [potC], QEZ52_20980 [potC]) + QEZ52_01020 [potD] group (QEZ52_01020 [potD], QEZ52_01795 [potD], QEZ52_06475 [potD], QEZ52_09015 [potD], QEZ52_16310 [potD], QEZ52_20990 [potD]) (relation type not given).
- Thiamine is linked to the complex of QEZ52_01980 [thiQ] + QEZ52_01975 [thiP] + thiB (relation type not given).
- Fe3+ is linked to the complex of QEZ52_01000 [afuC]/QEZ52_14370 [afuC] + QEZ52_00995 [afuB]/QEZ52_20115 [afuB] + QEZ52_01005 [afuA]/QEZ52_13985 [afuA]/QEZ52_20105 [afuA] (relation type not given).
- Molybdate is linked to the complex of modC + modB + modA (relation type not given).
- L-Cystine is linked to the complex of QEZ52_21645 [tcyB]/QEZ52_21650 [tcyB] + QEZ52_21640 [tcyA] (relation type not given).
- L-Amino acid is linked to the complex of QEZ52_02230 [aapP]/QEZ52_16425 [aapP]/QEZ52_17360 [aapP] + QEZ52_02225 [aapM] + QEZ52_02220 [aapQ] + QEZ52_02215 [aapJ] (relation type not given).
- Lipoprotein is linked to the complex of QEZ52_15895 [lolD] + QEZ52_15900 [lolC_E_F] (relation type not given).
- Putrescine is linked to the complex of QEZ52_00680 [potI] + QEZ52_00670 [potG] + QEZ52_00665 [potF] + QEZ52_00675 [potH] (relation type not given).
- Lipopolysaccharide is linked to the complex of lptB + lptG + lptF (relation type not given).
- Heme is linked to the complex of ccmA + ccmB + QEZ52_09220 [ccmC] (relation type not given).
- Maltose/Maltodextrin is linked to ugpC group (ugpC, QEZ52_07430 [malK], QEZ52_22995 [msmX], QEZ52_23000 [msmX]) (relation type not given).
- Betaine/Choline/L-Proline is linked to the complex of choV group (choV, QEZ52_07490 [proV], QEZ52_17435 [proV], QEZ52_17495 [proV], QEZ52_22345 [proV]) + choW group (choW, QEZ52_07495 [proW], QEZ52_17440 [proW], QEZ52_17490 [proW], QEZ52_22340 [proW]) + choX group (choX, QEZ52_07485 [proX], QEZ52_17430 [proX], QEZ52_17500 [proX], QEZ52_22350 [proX], QEZ52_22975 [proX]) (relation type not given).
- Galactose oligosaccharide/Cyclomaltodextrin/Maltodextrin is linked to ugpC group (relation type not given).
- L-Valine/L-Leucine/L-Isoleucine is linked to the complex of QEZ52_07565 [livF] group (QEZ52_07565 [livF], QEZ52_08020 [livF], QEZ52_08930 [livF], QEZ52_10845 [livF], QEZ52_17215 [livF], QEZ52_19135 [livF], QEZ52_19275 [livF], QEZ52_20125 [livF], QEZ52_21045 [livF], QEZ52_21205 [livF]) + QEZ52_07570 [livG] group (QEZ52_07570 [livG], QEZ52_08025 [livG], QEZ52_08925 [livG], QEZ52_10850 [livG], QEZ52_17220 [livG], QEZ52_19140 [livG], QEZ52_19270 [livG], QEZ52_20150 [livG], QEZ52_21050 [livG], QEZ52_21210 [livG]) + QEZ52_08030 [livM] group (QEZ52_08030 [livM], QEZ52_08940 [livM], QEZ52_10835 [livM], QEZ52_17225 [livM], QEZ52_19145 [livM], QEZ52_19285 [livM], QEZ52_20135 [livM], QEZ52_21035 [livM], QEZ52_21215 [livM]) + QEZ52_07580 [livH] group (QEZ52_07580 [livH], QEZ52_08035 [livH], QEZ52_08935 [livH], QEZ52_10840 [livH], QEZ52_17230 [livH], QEZ52_19150 [livH], QEZ52_19280 [livH], QEZ52_20145 [livH], QEZ52_21040 [livH], QEZ52_21220 [livH]) + QEZ52_07585 [livK] group (QEZ52_07585 [livK], QEZ52_08040 [livK], QEZ52_08945 [livK], QEZ52_10855 [livK], QEZ52_17205 [livK], QEZ52_19155 [livK], QEZ52_19165 [livK], QEZ52_19265 [livK], QEZ52_20130 [livK], QEZ52_21055 [livK], QEZ52_21230 [livK]) (relation type not given).
- Melibiose/Raffinose/Isomaltotriose is linked to ugpC/QEZ52_22995 [msmX]/QEZ52_23000 [msmX] (relation type not given).
- Mannitol/D-Sorbitol is linked to the complex of ugpC group + QEZ52_07435 [smoG] + QEZ52_07440 [smoF] + QEZ52_07445 [smoE] (relation type not given).
- Urea is linked to the complex of urtE + urtD/QEZ52_17555 [urtD] + urtC/QEZ52_17550 [urtC] + urtB/QEZ52_17545 [urtB] + urtA/QEZ52_17530 [urtA]/QEZ52_17540 [urtA] (relation type not given).
- Sucrose/Maltose/alpha,alpha-Trehalose is linked to ugpC/QEZ52_22995 [msmX]/QEZ52_23000 [msmX] (relation type not given).
- Oligopeptide is linked to QEZ52_13405 [oppD] (relation type not given).
- Dipeptide/Heme/5-Aminolevulinate is linked to the complex of QEZ52_07270 [dppF] + QEZ52_07275 [dppD] + QEZ52_07280 [dppC] + QEZ52_07285 [dppB] + QEZ52_07295 [dppA] (relation type not given).
- alpha,alpha-Trehalose/Maltose is linked to QEZ52_07430 [malK] (relation type not given).
- Nickel(2+) is linked to the complex of QEZ52_22480 [nikD] + QEZ52_22470 [nikB] (relation type not given).
- Cellobiose is linked to ugpC/QEZ52_22995 [msmX]/QEZ52_23000 [msmX] (relation type not given).
- alpha-1,5-L-Arabinobiose/alpha-1,5-L-Arabinotriose/alpha-1,5-L-Arabinotetraose is linked to ugpC/QEZ52_22995 [msmX]/QEZ52_23000 [msmX] (relation type not given).
- Chitobiose is linked to ugpC/QEZ52_22995 [msmX]/QEZ52_23000 [msmX] (relation type not given).
- Phospholipid is linked to the complex of QEZ52_14250 [mlaF] + QEZ52_14245 [mlaE] + QEZ52_18110 [mlaC] + mlaD (relation type not given).
- D-Glucose/D-Mannose is linked to the complex of ugpC/QEZ52_22995 [msmX]/QEZ52_23000 [msmX] + QEZ52_09685 [gtsC] + QEZ52_09680 [gtsB] + QEZ52_09675 [gtsA] (relation type not given).
- Adenosine/Inosine/Uridine is linked to the complex of QEZ52_05395 [bmpA]/QEZ52_15680 [bmpA] + QEZ52_05380 [nupC]/QEZ52_15675 [nupC] + QEZ52_05390 [nupA]/QEZ52_15665 [nupA] + QEZ52_05385 [nupB]/QEZ52_15670 [nupB] (relation type not given).
- Zinc cation is linked to QEZ52_05435 [znuA] (relation type not given).
- Zinc cation/Manganese/Fe2+ is linked to the complex of QEZ52_02060 [troB] + QEZ52_02070 [troD] + QEZ52_02065 [troC] + QEZ52_02055 [troA] (relation type not given).
- AI-2/D-Ribose/D-Xylose is linked to the complex of QEZ52_16640 [rbsA]/QEZ52_21005 [rbsA]/QEZ52_23035 [rbsA] + QEZ52_16635 [rbsC]/QEZ52_21000 [rbsC]/QEZ52_23030 [rbsC] + QEZ52_16630 [rbsB]/QEZ52_21010 [rbsB]/QEZ52_23025 [rbsB] (relation type not given).
- Glycerol is linked to the complex of QEZ52_06530 [glpS] + QEZ52_06545 [glpQ] + QEZ52_06540 [glpP] + QEZ52_06525 [glpV] + QEZ52_06535 [glpT] (relation type not given).

[Genes]
- QEZ52_08805: substrate-binding domain-containing protein [K05772]
- QEZ52_13050: ABC transporter permease [K05773]
- QEZ52_13045: ATP-binding cassette domain-containing protein [K06857; EC 7.3.2.6]
- QEZ52_17875: ABC transporter substrate-binding protein [K15551]
- QEZ52_17865: ABC transporter permease subunit [K15552]
- QEZ52_17870: ABC transporter ATP-binding protein [K10831; EC 7.6.2.7]
- modA (QEZ52_18440): (GenBank) molybdate ABC transporter substrate-binding protein [K02020]
- modB (QEZ52_18445): (GenBank) molybdate ABC transporter permease subunit [K02018]
- modC (QEZ52_18450): (GenBank) molybdenum ABC transporter ATP-binding protein [K02017; EC 7.3.2.5]
- QEZ52_01005: putative 2-aminoethylphosphonate ABC transporter substrate-binding protein [K02012]
- QEZ52_13985: ABC transporter substrate-binding protein [K02012]
- QEZ52_20105: extracellular solute-binding protein [K02012]
- QEZ52_00995: putative 2-aminoethylphosphonate ABC transporter permease subunit [K02011]
- QEZ52_20115: iron ABC transporter permease [K02011]
- QEZ52_01000: putative 2-aminoethylphosphonate ABC transporter ATP-binding protein [K02010; EC 7.2.2.7]
- QEZ52_14370: ABC transporter ATP-binding protein [K02010; EC 7.2.2.7]
- thiB (QEZ52_01970): (GenBank) thiamine ABC transporter substrate binding subunit [K02064]
- QEZ52_01975: thiamine/thiamine pyrophosphate ABC transporter permease ThiP [K02063]
- QEZ52_01980: ATP-binding cassette domain-containing protein [K02062; EC 7.6.2.15]
- QEZ52_01020: extracellular solute-binding protein [K11069]
- QEZ52_01795: extracellular solute-binding protein [K11069]
- QEZ52_06475: spermidine/putrescine ABC transporter substrate-binding protein [K11069]
- QEZ52_09015: extracellular solute-binding protein [K11069]
- QEZ52_16310: extracellular solute-binding protein [K11069]
- QEZ52_20990: extracellular solute-binding protein [K11069]
- QEZ52_01025: ABC transporter permease [K11070]
- QEZ52_01780: ABC transporter permease [K11070]
- QEZ52_06465: ABC transporter permease [K11070]
- QEZ52_16320: ABC transporter permease [K11070]
- QEZ52_20980: ABC transporter permease [K11070]
- QEZ52_01030: ABC transporter permease [K11071]
- QEZ52_01785: ABC transporter permease [K11071]
- QEZ52_06470: ABC transporter permease [K11071]
- QEZ52_16325: ABC transporter permease [K11071]
- QEZ52_20985: ABC transporter permease [K11071]
- QEZ52_01035: ABC transporter ATP-binding protein [K11072; EC 7.6.2.11]
- QEZ52_01790: ABC transporter ATP-binding protein [K11072; EC 7.6.2.11]
- QEZ52_06460: ABC transporter ATP-binding protein [K11072; EC 7.6.2.11]
- QEZ52_16315: ABC transporter ATP-binding protein [K11072; EC 7.6.2.11]
- QEZ52_20975: ABC transporter ATP-binding protein [K11072; EC 7.6.2.11]
- QEZ52_00665: polyamine ABC transporter substrate-binding protein [K11073]
- QEZ52_00680: ABC transporter permease subunit [K11074]
- QEZ52_00675: ABC transporter permease subunit [K11075]
- QEZ52_00670: ABC transporter ATP-binding protein [K11076; EC 7.6.2.16]
- choX (QEZ52_02370): (GenBank) choline ABC transporter substrate-binding protein [K02002]
- QEZ52_07485: ABC transporter substrate-binding protein [K02002]
- QEZ52_17430: ABC transporter substrate-binding protein [K02002]
- QEZ52_17500: ABC transporter substrate-binding protein [K02002]
- QEZ52_22350: glycine betaine ABC transporter substrate-binding protein [K02002]
- QEZ52_22975: glycine betaine ABC transporter substrate-binding protein [K02002]
- choW (QEZ52_02360): (GenBank) choline ABC transporter permease subunit [K02001]
- QEZ52_07495: ABC transporter permease subunit [K02001]
- QEZ52_17440: ABC transporter permease subunit [K02001]
- QEZ52_17490: ABC transporter permease subunit [K02001]
- QEZ52_22340: proline/glycine betaine ABC transporter permease [K02001]
- choV (QEZ52_02355): (GenBank) choline ABC transporter ATP-binding protein [K02000; EC 7.6.2.9]
- QEZ52_07490: betaine/proline/choline family ABC transporter ATP-binding protein [K02000; EC 7.6.2.9]
- QEZ52_17435: betaine/proline/choline family ABC transporter ATP-binding protein [K02000; EC 7.6.2.9]
- QEZ52_17495: glycine betaine/L-proline ABC transporter ATP-binding protein [K02000; EC 7.6.2.9]
- QEZ52_22345: glycine betaine/L-proline ABC transporter ATP-binding protein [K02000; EC 7.6.2.9]
- QEZ52_07430: ABC transporter ATP-binding protein [K10111; EC 7.5.2.-]
- ugpC (QEZ52_09690): (GenBank) sn-glycerol-3-phosphate ABC transporter ATP-binding protein UgpC [K10112; EC 7.5.2.-]
- QEZ52_22995: ABC transporter ATP-binding protein [K10112; EC 7.5.2.-]
- QEZ52_23000: ABC transporter ATP-binding protein [K10112; EC 7.5.2.-]
- QEZ52_07445: sugar ABC transporter substrate-binding protein [K10227]
- QEZ52_07440: sugar ABC transporter permease [K10228]
- QEZ52_07435: carbohydrate ABC transporter permease [K10229]
- QEZ52_18110: ABC transporter substrate-binding protein [K07323]
- mlaD (QEZ52_15135): (GenBank) outer membrane lipid asymmetry maintenance protein MlaD [K02067]
- QEZ52_14245: ABC transporter permease [K02066]
- QEZ52_14250: ATP-binding cassette domain-containing protein [K02065]
- QEZ52_05395: BMP family ABC transporter substrate-binding protein [K07335]
- QEZ52_15680: BMP family ABC transporter substrate-binding protein [K07335]
- QEZ52_05385: ABC transporter permease [K23535]
- QEZ52_15670: ABC transporter permease [K23535]
- QEZ52_05380: ABC transporter permease [K23536]
- QEZ52_15675: ABC transporter permease [K23536]
- QEZ52_05390: ABC transporter ATP-binding protein [K23537]
- QEZ52_15665: ABC transporter ATP-binding protein [K23537]
- QEZ52_09675: ABC transporter substrate-binding protein [K17315]
- QEZ52_09680: sugar ABC transporter permease [K17316]
- QEZ52_09685: carbohydrate ABC transporter permease [K17317]
- QEZ52_16630: ABC transporter substrate-binding protein [K10439]
- QEZ52_21010: sugar ABC transporter substrate-binding protein [K10439]
- QEZ52_23025: substrate-binding domain-containing protein [K10439]
- QEZ52_16635: ABC transporter permease [K10440]
- QEZ52_21000: ABC transporter permease [K10440]
- QEZ52_23030: ABC transporter permease [K10440]
- QEZ52_16640: sugar ABC transporter ATP-binding protein [K10441; EC 7.5.2.7]
- QEZ52_21005: sugar ABC transporter ATP-binding protein [K10441; EC 7.5.2.7]
- QEZ52_23035: sugar ABC transporter ATP-binding protein [K10441; EC 7.5.2.7]
- QEZ52_06525: ABC transporter substrate-binding protein [K17321]
- QEZ52_06540: sugar ABC transporter permease [K17322]
- QEZ52_06545: carbohydrate ABC transporter permease [K17323]
- QEZ52_06530: ABC transporter ATP-binding protein [K17324]
- QEZ52_06535: ABC transporter ATP-binding protein [K17325]
- QEZ52_01585: phosphate ABC transporter substrate-binding/OmpA family protein [K02040]
- QEZ52_10905: substrate-binding domain-containing protein [K02040]
- pstC (QEZ52_10910): (GenBank) phosphate ABC transporter permease subunit PstC [K02037]
- pstB (QEZ52_10925): (GenBank) phosphate ABC transporter ATP-binding protein PstB [K02036; EC 7.3.2.1]
- phnD (QEZ52_16565): (GenBank) phosphonate ABC transporter substrate-binding protein [K02044]
- phnE (QEZ52_16555): (GenBank) phosphonate ABC transporter, permease protein PhnE [K02042]
- phnE (QEZ52_16560): (GenBank) phosphonate ABC transporter, permease protein PhnE [K02042]
- QEZ52_02600: ATP-binding cassette domain-containing protein [K02041; EC 7.3.2.2]
- phnC (QEZ52_16570): (GenBank) phosphonate ABC transporter ATP-binding protein [K02041; EC 7.3.2.2]
- QEZ52_02215: amino acid ABC transporter substrate-binding protein [K09969]
- QEZ52_02220: ABC transporter permease subunit [K09970]
- QEZ52_02225: amino acid ABC transporter permease [K09971]
- QEZ52_02230: amino acid ABC transporter ATP-binding protein [K09972; EC 7.4.2.1]
- QEZ52_16425: amino acid ABC transporter ATP-binding protein [K09972; EC 7.4.2.1]
- QEZ52_17360: amino acid ABC transporter ATP-binding protein [K09972; EC 7.4.2.1]
- QEZ52_07585: substrate-binding protein [K01999]
- QEZ52_08040: ABC transporter substrate-binding protein [K01999]
- QEZ52_08945: ABC transporter substrate-binding protein [K01999]
- QEZ52_10855: ABC transporter substrate-binding protein [K01999]
- QEZ52_17205: ABC transporter substrate-binding protein [K01999]
- QEZ52_19155: ABC transporter substrate-binding protein [K01999]
- QEZ52_19165: ABC transporter substrate-binding protein [K01999]
- QEZ52_19265: substrate-binding domain-containing protein [K01999]
- QEZ52_20130: ABC transporter substrate-binding protein [K01999]
- QEZ52_21055: ABC transporter substrate-binding protein [K01999]
- QEZ52_21230: ABC transporter substrate-binding protein [K01999]
- QEZ52_07580: branched-chain amino acid ABC transporter permease [K01997]
- QEZ52_08035: branched-chain amino acid ABC transporter permease [K01997]
- QEZ52_08935: branched-chain amino acid ABC transporter permease [K01997]
- QEZ52_10840: branched-chain amino acid ABC transporter permease [K01997]
- QEZ52_17230: branched-chain amino acid ABC transporter permease [K01997]
- QEZ52_19150: branched-chain amino acid ABC transporter permease [K01997]
- QEZ52_19280: branched-chain amino acid ABC transporter permease [K01997]
- QEZ52_20145: branched-chain amino acid ABC transporter permease [K01997]
- QEZ52_21040: branched-chain amino acid ABC transporter permease [K01997]
- QEZ52_21220: branched-chain amino acid ABC transporter permease [K01997]
- QEZ52_08030: branched-chain amino acid ABC transporter permease [K01998]
- QEZ52_08940: branched-chain amino acid ABC transporter permease [K01998]
- QEZ52_10835: branched-chain amino acid ABC transporter permease [K01998]
- QEZ52_17225: branched-chain amino acid ABC transporter permease [K01998]
- QEZ52_19145: branched-chain amino acid ABC transporter permease [K01998]
- QEZ52_19285: branched-chain amino acid ABC transporter permease [K01998]
- QEZ52_20135: branched-chain amino acid ABC transporter permease [K01998]
- QEZ52_21035: branched-chain amino acid ABC transporter permease [K01998]
- QEZ52_21215: branched-chain amino acid ABC transporter permease [K01998]
- QEZ52_07570: ABC transporter ATP-binding protein [K01995]
- QEZ52_08025: ABC transporter ATP-binding protein [K01995]
- QEZ52_08925: ABC transporter ATP-binding protein [K01995]
- QEZ52_10850: ABC transporter ATP-binding protein [K01995]
- QEZ52_17220: ABC transporter ATP-binding protein [K01995]
- QEZ52_19140: ABC transporter ATP-binding protein [K01995]
- QEZ52_19270: ABC transporter ATP-binding protein [K01995]
- QEZ52_20150: ABC transporter ATP-binding protein [K01995]
- QEZ52_21050: ATP-binding cassette domain-containing protein [K01995]
- QEZ52_21210: ABC transporter ATP-binding protein [K01995]
- QEZ52_07565: ABC transporter ATP-binding protein [K01996]
- QEZ52_08020: ABC transporter ATP-binding protein [K01996]
- QEZ52_08930: ABC transporter ATP-binding protein [K01996]
- QEZ52_10845: ABC transporter ATP-binding protein [K01996]
- QEZ52_17215: ABC transporter ATP-binding protein [K01996]
- QEZ52_19135: ABC transporter ATP-binding protein [K01996]
- QEZ52_19275: ABC transporter ATP-binding protein [K01996]
- QEZ52_20125: ABC transporter ATP-binding protein [K01996]
- QEZ52_21045: ABC transporter ATP-binding protein [K01996]
- QEZ52_21205: ABC transporter ATP-binding protein [K01996]
- QEZ52_17530: substrate-binding domain-containing protein [K11959]
- QEZ52_17540: transporter substrate-binding protein [K11959]
- urtA (QEZ52_21810): (GenBank) urea ABC transporter substrate-binding protein [K11959]
- QEZ52_17545: branched-chain amino acid ABC transporter permease [K11960]
- urtB (QEZ52_21815): (GenBank) urea ABC transporter permease subunit UrtB [K11960]
- QEZ52_17550: branched-chain amino acid ABC transporter permease [K11961]
- urtC (QEZ52_21820): (GenBank) urea ABC transporter permease subunit UrtC [K11961]
- QEZ52_17555: ATP-binding cassette domain-containing protein [K11962]
- urtD (QEZ52_21825): (GenBank) urea ABC transporter ATP-binding protein UrtD [K11962]
- urtE (QEZ52_20640): (GenBank) urea ABC transporter ATP-binding subunit UrtE [K11963]
- QEZ52_07295: ABC transporter substrate-binding protein [K12368]
- QEZ52_07285: ABC transporter permease subunit [K12369]
- QEZ52_07280: ABC transporter permease subunit [K12370]
- QEZ52_07275: ABC transporter ATP-binding protein [K12371]
- QEZ52_07270: dipeptide ABC transporter ATP-binding protein [K12372]
- QEZ52_22470: ABC transporter permease [K15585]
- QEZ52_22480: ATP-binding cassette domain-containing protein [K15587; EC 7.2.2.11]
- QEZ52_04230: extracellular solute-binding protein [K13893]
- QEZ52_04235: microcin C ABC transporter permease YejB [K13894]
- QEZ52_04240: ABC transporter permease [K13895]
- QEZ52_04245: ABC transporter ATP-binding protein [K13896]
- QEZ52_05435: zinc ABC transporter substrate-binding protein [K09815]
- QEZ52_02055: zinc ABC transporter substrate-binding protein [K11707]
- QEZ52_02065: metal ABC transporter permease [K11708]
- QEZ52_02070: metal ABC transporter permease [K11709]
- QEZ52_02060: metal ABC transporter ATP-binding protein [K11710; EC 7.2.2.5]
- QEZ52_08555: capsule biosynthesis protein [K10107]
- QEZ52_08560: ATP-binding cassette domain-containing protein [K09689; EC 7.6.2.12]
- QEZ52_15900: lipoprotein-releasing ABC transporter permease subunit [K09808]
- QEZ52_15895: ABC transporter ATP-binding protein [K09810; EC 7.6.2.-]
- ccmD (QEZ52_09225): (GenBank) heme exporter protein CcmD [K02196]
- QEZ52_09220: heme ABC transporter permease [K02195]
- ccmB (QEZ52_09215): (GenBank) heme exporter protein CcmB [K02194]
- ccmA (QEZ52_09210): (GenBank) heme ABC exporter ATP-binding protein CcmA [K02193; EC 7.6.2.5]
- lptF (QEZ52_10750): (GenBank) LPS export ABC transporter permease LptF [K07091]
- lptG (QEZ52_10745): (GenBank) LPS export ABC transporter permease LptG [K11720]
- lptB (QEZ52_01675): (GenBank) LPS export ABC transporter ATP-binding protein [K06861; EC 7.5.2.5]
- QEZ52_12905: ABC transporter permease subunit [K19341]
- QEZ52_12910: ABC transporter ATP-binding protein [K19340]
- QEZ52_05155: cell division protein FtsX [K09811]
- QEZ52_05150: ATP-binding cassette domain-containing protein [K09812]
- QEZ52_13595: ABC transporter ATP-binding protein [K11085; EC 7.5.2.6]
- QEZ52_09130: ABC transporter ATP-binding protein/permease [K24821]
- QEZ52_01450: ABC transporter ATP-binding protein [K18893]
- QEZ52_11810: ATP-binding cassette domain-containing protein [K12541]
- QEZ52_11815: hypothetical protein [K12536]
- QEZ52_18100: type I secretion system permease/ATPase [K12536]
- QEZ52_03025: phosphonate transport system substrate-binding protein [K02044]
- QEZ52_13405: ABC transporter ATP-binding protein [K15583]
- QEZ52_21640: transporter substrate-binding domain-containing protein [K02424]
- QEZ52_21645: amino acid ABC transporter permease [K10009]
- QEZ52_21650: amino acid ABC transporter permease [K10009]

[Compounds on the reference map, across all species]
Orthophosphate; L-Glutamate; D-Glucose; Heme; Manganese; Glycine; Zinc cation; L-Alanine; L-Lysine; L-Aspartate; Glutathione; Sulfate; L-Arginine; L-Glutamine; L-Serine; Copper; L-Ornithine; L-Phenylalanine; Urea; Nitrite; Sucrose; sn-Glycerol 3-phosphate; D-Fructose; Oligopeptide; Dipeptide; Choline; Glycerol; Biotin; D-Ribose; L-Leucine; Putrescine; L-Histidine; myo-Inositol; N-Acetyl-D-glucosamine; L-Proline; L-Amino acid; D-Mannose; Cobalt ion; D-Xylose; L-Valine; Cellobiose; L-Threonine; Maltose; Adenosine; Lactose; Nitrate; Taurine; Riboflavin; L-Arabinose; HCO3-; Nickel; Inosine; Uridine; Spermidine; Thiosulfate; Deoxyguanosine; D-Galacturonate; Lipopolysaccharide; Thiamine; Xylitol; Guanosine; Mannitol; L-Isoleucine; 5-Aminolevulinate; Pectate; Cytidine; Carnitine; L-Cystine; Raffinose; Erythritol; Deoxyuridine; Deoxyadenosine; Betaine; D-Sorbitol; D-Methionine; Phospholipid; Deoxycytidine; Choline sulfate; Cyclomaltodextrin; alpha,alpha-Trehalose; Orthophosphoric monoester; Hydroxyproline; Inositol 1-phosphate; 4-Trimethylammoniobutanoate; 4-Amino-5-hydroxymethyl-2-methylpyrimidine; Sodium cation; Cyanate; D-Allose; Phthalate; Xylobiose; Bacitracin; Chitobiose; Nopaline; D-Rhamnose; Xanthosine; Lipoprotein; Maltotriose; Maltodextrin; Oleandomycin; Isomaltotriose; Digalacturonate; 2-Aminoethylphosphonate; Galactose oligosaccharide; Methyl beta-D-galactoside; (E)-4-(Trimethylammonio)but-2-enoate; Octopine; Ciprofloxacin; Melibiose; Deoxyinosine; Vitamin B12; Fe(III)hydroxamate; Fe(III)dicitrate; Fe-enterobactin; Molybdate; Norfloxacin; Capsular polysaccharide; Lipo-oligosaccharide; Teichoic acid; Hemine; Sparfloxacin; Moxifloxacin; Polymyxin B; Colistin sulfate; Fe2+; Fe3+; Alkanesulfonate; Coelichelin; AI-2; Mannopine; Nickel(2+); N-Formyl-4-amino-5-aminomethyl-2-methylpyrimidine; alpha-1,5-L-Arabinobiose; alpha-1,5-L-Arabinotriose; alpha-1,5-L-Arabinotetraose; Aldotetraouronic acid; Tungstate; D-Galactofuranose; S-Methyl-L-cysteine; Maltotetraose
